Phospholipid metabolism in Micromonospora auratinigra

Class: Lipid metabolism. Proteins placed by automatic annotation (unreviewed entries).

Member: phosphate acyltransferase (EC 2.3.1.274). Genes: plsX (GA0070611_5964, A0A1A9AAC7)
  a fatty acyl-[ACP] + phosphate = an acyl phosphate + holo-[ACP] [RHEA:42292]
Other members. Genes: GA0070611_1572 (A0A1A8ZBV0), GA0070611_6116 (A0A1A9AB50)
